Organism: Musa acuminata subsp. malaccensis. Proteins placed by automatic annotation (unreviewed entries).

Member: 24-methylenesterol C-methyltransferase (EC 2.1.1.143). Genes: Ma04_g22460 (A0A804ISM8)
  24-methylidenelophenol + S-adenosyl-L-methionine = (Z)-24-ethylidenelophenol + S-adenosyl-L-homocysteine + H(+) [RHEA:21044]
Other members. Genes: Ma03_g30890 (A0A804II78), Ma04_g03700 (A0A804IKP7), Ma04_g13850 (A0A804IPH8), Ma04_g32060 (A0A804IWB8), Ma04_g35960 (A0A804IXN6), Ma07_g28990 (A0A804K147)

Pathway: sterol biosynthesis (steroid biosynthesis) in Musa acuminata subsp. malaccensis.
